Gut microbiome atlas model msp_1601: Nicotinate and nicotinamide metabolism
Organism: unclassified Clostridium (metagenomic species pangenome msp_1601)
9 reactions.
The model file names no subsystems; reactions are grouped by the subsystem or pathway that their identifiers have in BiGG, VMH, KEGG or MetaCyc, so a group may be only a fragment of its pathway.

1. ATP:NAD+ 2'-phosphotransferase (rxn00077), EC 2.7.1.23
   ATP + NAD -> NADP + ADP  (cytosol)

2. ATP:nicotinamide-nucleotide adenylyltransferase (rxn00105), EC 2.7.7.1, 2.7.7.18
   ATP + Nicotinamide ribonucleotide <-> NAD + PPi  (cytosol)

3. L-aspartate oxidase (rxn00338), EC 1.4.3.16
   O2 + L-Aspartate -> H2O2 + H+ + Iminoaspartate  (cytosol)

4. nicotinate:NADP+ 6-oxidoreductase (hydroxylating) (rxn01261), EC 1.17.1.5
   NADPH + H+ + 6-Hydroxynicotinate -> H2O + NADP + Niacin  (cytosol)

5. Nicotinate D-ribonucleotide:pyrophosphate phosphoribosyltransferase (rxn01265), EC 2.4.2.11
   PPi + Nicotinate ribonucleotide <-> H+ + PRPP + Niacin  (cytosol)

6. Nicotinate D-ribonucleoside:orthophosphate ribosyltransferase (rxn01647), EC 2.4.2.1
   Phosphate + Nicotinate D-ribonucleoside <-> Niacin + Ribose 1-phosphate  (cytosol)

7. N-Ribosylnicotinamide:orthophosphate ribosyltransferase (rxn01646), EC 2.4.2.1
   Phosphate + N-Ribosylnicotinamide <-> Nicotinamide + Ribose 1-phosphate  (cytosol)

8. ATP:nicotinamide-nucleotide adenylyltransferase (rxn02155), EC 2.7.7.1, 2.7.7.18
   ATP + Nicotinate ribonucleotide <-> PPi + Deamido-NAD  (cytosol)

9. Deamido-NAD+:L-glutamine amido-ligase (AMP-forming) (rxn00190), EC 6.3.5.1
   H2O + ATP + L-Glutamine + Deamido-NAD -> NAD + PPi + AMP + L-Glutamate  (cytosol)